Acyl chain remodelling of PE

Organism: Drosophila melanogaster
Source: Reactome R-DME-1482839; GO: phosphatidylethanolamine acyl-chain remodeling (GO:0036152)

Inferred computationally, by protein orthology, from the curated human pathway; names of forms and residue numbers follow that pathway's proteins.

References, PMID: 12359733, 18195019, 18287005, 20705608, 18458083

Parent pathway: Glycerophospholipid biosynthesis

Steps, following the curated links (steps without a link are placed after those that make their inputs):

1. 2-acyl LPE is acylated to PE by LPEAT
Reaction: 2-acyl LPE [endoplasmic reticulum membrane] + acyl-CoA [cytosol] -> PE [endoplasmic reticulum membrane] + CoA-SH [cytosol]
Catalyst: LPSAT [endoplasmic reticulum membrane], 2-acylglycerol-3-phosphate O-acyltransferase activity (EC 2.3.1.52)
Where:
  2-acyl LPE = 2-acyl-sn-glycero-3-phosphoethanolamine
  PE = phosphatidylethanolamine zwitterion
  CoA-SH = coenzyme A(4-)
  LPSAT = any of nes, LPCAT(1-524), oys(1-495)
References, PMID: 18781350, 18772128, 18195019, 18287005, 18458083, 19351971
Next: step 2

2. PE is hydrolyzed to 1-acyl LPE by PLA2[2]
Reaction: H2O [cytosol] + PE [endoplasmic reticulum membrane] -> LCFA(-) [endoplasmic reticulum membrane] + 1-acyl LPE [endoplasmic reticulum membrane]
Catalyst: iPLA2-VIA [cytosol], A2-type glycerophospholipase activity (EC 3.1.1.4)
Where:
  LCFA(-) = long-chain fatty acid anion
  1-acyl LPE = 1-acyl-sn-glycero-3-phosphoethanolamine
References, PMID: 10336645, 19019078, 9417066, 16617059, 19501189, 20705608, 18614531, 10092647, 15944408
Follows, from another pathway: CDP-ETA and DAG are converted to PE by CEPT1/EPT1 (in Synthesis of PE)
Next: step 3

3. 1-acyl LPE is acylated to PE by LPEAT
Reaction: 1-acyl LPE [endoplasmic reticulum membrane] + acyl-CoA [cytosol] -> PE [endoplasmic reticulum membrane] + CoA-SH [cytosol]
Catalyst: LPSAT [endoplasmic reticulum membrane], 1-acylglycerol-3-phosphate O-acyltransferase activity (EC 2.3.1.51)
References, PMID: 18781350, 18772128, 18195019, 18287005, 18458083, 19351971
Next: step 2

4. PE is hydrolyzed to 1-acyl LPE by PLA2[16]
Reaction: H2O [extracellular region] + PE [plasma membrane] -> LCFA(-) [plasma membrane] + 1-acyl LPE [plasma membrane]
Catalyst: PLA2(16) [extracellular region], A2-type glycerophospholipase activity (EC 3.1.1.4)
Negative regulators: Homologues of PLA2R1(21-?) [extracellular region]
Where:
  PLA2(16) = any of PLA2G3:Ca2+, PLA2G12A:Ca2+
  PLA2G3:Ca2+ = complex of Ca2+, Homologues of PLA2G3
  Homologues of PLA2G3 = any of sPLA2, CG1672 (CG30503), CG4346 (CG42237), GIIIspla2, PLA2G3 (CG3009)
  PLA2G12A:Ca2+ = complex of GXIVsPLA2, Ca2+
  Homologues of PLA2R1(21-?) = any of Acp29AB(21--1), lectin-30A(21--1), Dmel\CG2839(21--1)
References, PMID: 10681567, 12161451, 8300559, 2925608, 10455175, 7060561, 11031251, 12359733, 11112443, 12522102, 15863501, 11830583, 9188469

5. ABHD4 hydrolyses NAPE
Reaction: H2O [cytosol] + NAPE [endoplasmic reticulum membrane] -> acyl group [endoplasmic reticulum membrane] + GPAEA [endoplasmic reticulum membrane]
Catalyst: puml [endoplasmic reticulum membrane], hydrolase activity (EC 3)
Where:
  NAPE = N-acylphosphatidylethanolamine
  GPAEA = N-arachidonoylphosphatidylethanolamine
References, PMID: 16818490

Participating genes (14): Acp29AB, CG2839, CG3009, CG30503, CG42237, GIIIspla2, GXIVsPLA2, LPCAT, iPLA2-VIA, lectin-30A, nes, oys, puml, sPLA2